MapMan bin: Vesicle trafficking > Golgi-ER retrograde trafficking > vesicle tethering > COG tethering complex > component COG5
Species: Aquilegia oxysepala
Database: MapMan bin assignment (PLAZA 5.0)
Identifier: 22.2.3.1.5
Parent bin: Vesicle trafficking > Golgi-ER retrograde trafficking > vesicle tethering > COG tethering complex

Genes assigned to this bin (1):
- Aqoxy1G01759
